MapMan bin: RNA biosynthesis > RNA polymerase II-dependent transcription > transcription co-activation > TFIId complex > component TAF8
Species: Anthoceros agrestis
Database: MapMan bin assignment (PLAZA 5.0)
Identifier: 15.3.4.2.6
Parent bin: RNA biosynthesis > RNA polymerase II-dependent transcription > transcription co-activation > TFIId complex

Genes assigned to this bin (1):
- AagrBONN_evm.TU.Sc2ySwM_362.582
